# Secondary metabolism > terpenoids > mevalonate pathway > mevalonate kinase

Organism: Helianthus annuus
Source: MapMan bin assignment (PLAZA 5.0)

Genes assigned to this bin (1):
- HanXRQChr09g0259671

Identifier: 9.1.1.4
Parent bin: Secondary metabolism > terpenoids > mevalonate pathway
